EMBL GEMs Mobilibacterium timonense Marseille P3194: Citric Acid Cycle
Organism: Mobilibacterium timonense Marseille P3194
8 reactions and 4 genes.
The model file names no subsystems; reactions are grouped by the subsystem or pathway that their identifiers have in BiGG, VMH, KEGG or MetaCyc, so a group may be only a fragment of its pathway.

- CoA + S Succinyldihydrolipoamide → Succinyl-CoA + Dihydrolipoamide in the cytosol. Oxoglutarate dehydrogenase (dihydrolipoamide S-succinyltransferase) (EC 2.3.1.61), no gene assigned.
- ATP + CoA + Succinate ⇌ ADP + Phosphate + Succinyl-CoA in the cytosol. Succinyl-CoA synthetase (ADP-forming) (EC 6.2.1.5), no gene assigned.
- Fumarate + H2O ⇌ L-Malate in the cytosol. Fumarase (EC 4.2.1.2), encoded by WP_077391833.1.
- L-Malate + NAD+ ⇌ H+ + NADH + Oxaloacetate in the cytosol. Malate dehydrogenase (EC 1.1.1.37), encoded by WP_077389779.1.
- Acetyl-CoA + H2O + Oxaloacetate → Citrate + CoA + H+ in the cytosol. Citrate synthase (EC 2.3.3.3), encoded by WP_077391780.1.
- Citrate ⇌ Isocitrate in the cytosol. Aconitase (EC 4.2.1.3), encoded by WP_077391781.1.
- Cis-Aconitate + H2O ⇌ Isocitrate in the cytosol. Aconitase (half-reaction B, Isocitrate hydro-lyase) (EC 4.2.1.3), encoded by WP_077391781.1.
- Citrate ⇌ Cis-Aconitate + H2O in the cytosol. Aconitase (half-reaction A, Citrate hydro-lyase) (EC 4.2.1.3), encoded by WP_077391781.1.